Glycerophospholipid metabolism in Zoogloea ramigera

Class: Membrane lipid metabolism. Proteins placed by automatic annotation (unreviewed entries).

Member: glycerol-3-phosphate dehydrogenase [NAD(P)(+)] (EC 1.1.1.94); glycerol-3-phosphate dehydrogenase (NAD(+)) (EC 1.1.1.8). Genes: gpsA (ZRA01_28450, A0A4Y4CXD4)
  sn-glycerol 3-phosphate + NAD(+) = dihydroxyacetone phosphate + NADH + H(+) [RHEA:11092]
  sn-glycerol 3-phosphate + NADP(+) = dihydroxyacetone phosphate + NADPH + H(+) [RHEA:11096]
